Organism: Croceibacterium atlanticum. Proteins placed by automatic annotation (unreviewed entries).

Sub-pathway: S-adenosyl-L-methionine from L-methionine
Step 1 of 1: methionine adenosyltransferase (EC 2.5.1.6). Genes: metK (WYH_02612, A0A0F7KWP3)
  L-methionine + ATP + H2O = S-adenosyl-L-methionine + phosphate + diphosphate [RHEA:21080]

Pathway: S-adenosyl-L-methionine biosynthesis (amino-acid biosynthesis) in Croceibacterium atlanticum.
